MapMan bin: Photosynthesis > photophosphorylation > photosystem I > LHC-I complex > component LHCa1
Species: Brassica oleracea
Database: MapMan bin assignment (PLAZA 5.0)
Identifier: 1.1.4.1.1
Parent bin: Photosynthesis > photophosphorylation > photosystem I > LHC-I complex

Genes assigned to this bin (2):
- BolC8t50617H
- BolC6t37426H
